# RNA degradation - Brevibacillus brevis
KEGG pathway bbe03018
Organism: Brevibacillus brevis (Prokaryotes > Bacteria > Bacilli > Brevibacillus)
Projected from a reference pathway through KEGG orthologs, so not all of it need apply to this organism.
Class: Genetic Information Processing > Folding, sorting and degradation

## Genes
  eno (BBR47_52350): enolase [K01689; EC 4.2.1.11]
  pnp (BBR47_34250): polyribonucleotide nucleotidyltransferase [K00962; EC 2.7.7.8]
  rnr (BBR47_52240): ribonuclease R [K12573; EC 3.1.13.1]
  BBR47_33970: probable ATP-dependent RNA helicase [K05592; EC 5.6.2.7]
  BBR47_43610: putative ATP-dependent RNA helicase [K05592; EC 5.6.2.7]
  BBR47_56410: putative ATP-dependent RNA helicase [K05592; EC 5.6.2.7]
  BBR47_56570: putative ATP-dependent RNA helicase [K05592; EC 5.6.2.7]
  recQ (BBR47_24270): ATP-dependent DNA helicase [K03654; EC 5.6.2.4]
  recQ (BBR47_56740): probable ATP-dependent DNA helicase [K03654; EC 5.6.2.4]
  rho (BBR47_54850): transcription termination factor [K03628]
  ymdA (BBR47_33940): 2',3'-cyclic-nucleotide 2'-phosphodiesterase [K18682; EC 3.1.-.-]
  ykqC (BBR47_04530): ribonuclease J 1 [K12574; EC 3.1.-.-]
  BBR47_22780: conserved hypothetical protein [K12574; EC 3.1.-.-]
  BBR47_34160: conserved hypothetical protein [K12574; EC 3.1.-.-]
  pfk (BBR47_13830): 6-phosphofructokinase [K00850; EC 2.7.1.11]
  dnaK (BBR47_20300): chaperone protein DnaK [K04043]
  groEL (BBR47_05260): 60 kDa chaperonin [K04077; EC 5.6.1.7]
  hfq (BBR47_33680): Hfq protein [K03666]
